One subsystem of AGORA2 Lactobacillus parabuchneri FAM21829, a genome-scale metabolic model of Lactobacillus parabuchneri FAM21829, version 2.01: 4 reactions and 5 genes.
Reactions are grouped by the subsystem they have in other AGORA2 strains.

- D-Glutamate ⇌ L-glutamate in the cytoplasm. glutamate racemase (EC 5.1.1.3), encoded by FAM21829_RS11550. MetaNetX MNXR31606.
- ATP + L-glutamate + Ammonium → ADP + L-glutamine + H+ + phosphate in the cytoplasm. Glutamine Synthetase (EC 6.3.1.2), encoded by FAM21829_RS10420. Rhea 16172; KEGG R00253; MetaNetX MNXR100024.
- 2 L-glutamate + NADP+ ⇌ 2-Oxoglutarate + L-glutamine + H+ + NADPH in the cytoplasm. L-Glutamate:NADP+ oxidoreductase (transaminating) (EC 1.4.1.13), encoded by FAM21829_RS03315 and FAM21829_RS03310. MetaNetX MNXR31609.
- L-glutamate + H2O + NADP+ ⇌ 2-Oxoglutarate + H+ + NADPH + Ammonium in the cytoplasm. glutamate dehydrogenase (NADP) (EC 1.4.1.4), encoded by FAM21829_RS03165. MetaNetX MNXR82980.

Subsystem: Glutamate metabolism